MapMan bin: Protein translocation > nucleus > nucleocytoplasmic transport > nuclear pore complex (NPC) > cytoplasmic filaments > nucleoporin (CG1)
Species: Brassica oleracea
Database: MapMan bin assignment (PLAZA 5.0)
Identifier: 23.5.1.1.7.2
Parent bin: Protein translocation > nucleus > nucleocytoplasmic transport > nuclear pore complex (NPC) > cytoplasmic filaments

Genes assigned to this bin (1):
- BolC6t39968H
